One subsystem of AGORA2 Helicobacter canadensis MIT 98 5491, a genome-scale metabolic model of Helicobacter canadensis MIT 98 5491, version 2.01: 11 reactions and 11 genes.
Reactions are grouped by the subsystem they have in other AGORA2 strains.

1. 3-deoxy-D-arabino-heptulosonate 7-phosphate synthetase, EC 4.1.2.15
   D-Erythrose 4-phosphate + H2O + Phosphoenolpyruvate => 2-Dehydro-3-deoxy-D-arabino-heptonate 7-phosphate + phosphate  (cytoplasm)
   Genes: 537970.15.peg.1090
   MetaNetX MNXR1486

2. 3-dehydroquinate synthase, EC 4.2.3.4
   2-Dehydro-3-deoxy-D-arabino-heptonate 7-phosphate => 3-Dehydroquinate + phosphate  (cytoplasm)
   Genes: 537970.15.peg.850
   MetaNetX MNXR1594

3. 3-dehydroquinate dehydratase, irreversible, EC 4.2.1.10
   3-Dehydroquinate => 3-Dehydroshikimate + H2O  (cytoplasm)
   Genes: 537970.15.peg.1398
   MetaNetX MNXR55233

4. shikimate dehydrogenase, EC 1.1.1.25
   3-Dehydroshikimate + H+ + NADPH <=> NADP+ + Shikimate  (cytoplasm)
   Genes: 537970.15.peg.1370
   MetaNetX MNXR55917

5. shikimate kinase, EC 2.7.1.71
   ATP + Shikimate => ADP + H+ + Shikimate 5-phosphate  (cytoplasm)
   Genes: 537970.9.398_1.peg
   MetaNetX MNXR4842

6. 3-phosphoshikimate 1-carboxyvinyltransferase, EC 2.5.1.19
   Phosphoenolpyruvate + Shikimate 5-phosphate <=> 5-O-(1-Carboxyvinyl)-3-phosphoshikimate + phosphate  (cytoplasm)
   Genes: 537970.9.646_6.peg
   MetaNetX MNXR4464

7. chorismate synthase, EC 4.2.3.5
   5-O-(1-Carboxyvinyl)-3-phosphoshikimate => chorismate + phosphate  (cytoplasm)
   Genes: 537970.9.1125.peg
   MetaNetX MNXR1160

8. chorismate mutase, EC 5.4.99.5
   chorismate => Prephenate  (cytoplasm)
   Genes: 537970.9.1294_10_13.peg
   MetaNetX MNXR1159

9. L-arogenate:2-oxoglutarate aminotransferase, EC 2.6.1.57
   L-Arogenate + Oxaloacetate <=> L-aspartate + Prephenate  (cytoplasm)
   Genes: 537970.9.797_21.peg or 537970.9.853_21.peg or 537970.9.955_17_20.peg or 537970.9.955_17_20.peg
   MetaNetX MNXR8691

10. prephenate dehydratase, EC 4.2.1.51
   H+ + Prephenate => CO2 + H2O + keto-phenylpyruvate  (cytoplasm)
   Genes: 537970.9.1294_10_13.peg
   MetaNetX MNXR4404

11. Phenylalanine Transaminase, EC 2.6.1.1, 2.6.1.42, 2.6.1.5, 2.6.1.57, 2.6.1.58, 2.6.1.9
   2-Oxoglutarate + L-phenylalanine <=> L-glutamate + keto-phenylpyruvate  (cytoplasm)
   Genes: 537970.9.797_21.peg or 537970.9.853_21.peg or 537970.9.955_17_20.peg or 537970.9.955_17_20.peg
   Rhea 25155; KEGG R00694; MetaNetX MNXR102631

Genes: 537970.9.1294_10_13.peg, 537970.9.1125.peg, 537970.15.peg.1090, 537970.15.peg.850, 537970.15.peg.1398, 537970.9.797_21.peg, 537970.9.853_21.peg, 537970.9.955_17_20.peg, 537970.9.646_6.peg, 537970.15.peg.1370, 537970.9.398_1.peg

Subsystem: Phenylalanine metabolism